Organism: Triticum dicoccoides
Source: MapMan bin assignment (PLAZA 5.0)

Genes assigned to this bin (2):
- LOC119268288 (light-harvesting complex-like protein OHP2, chloroplastic)
- LOC119276188 (light-harvesting complex-like protein OHP2, chloroplastic)

MapMan bin: Photosynthesis > photophosphorylation > photosystem II > assembly > HCF244-OHP assembly factor complex > component OHP2
Identifier: 1.1.1.3.7.3
Parent bin: Photosynthesis > photophosphorylation > photosystem II > assembly > HCF244-OHP assembly factor complex
